# ATP-dependent chromatin remodeling - Theileria orientalis
KEGG pathway tot03082
Organism: Theileria orientalis (Eukaryotes > Protists > Alveolates > Apicomplexans)
Genes are placed on KEGG's reference pathway by orthology. The organism may not use every step.
Class: Genetic Information Processing > Chromosome

Genes
- TOT_010001319: SWI/SNF family transcriptional activator protein [K11654; EC 5.6.2.-]
- TOT_040000568: uncharacterized protein [K02326; EC 2.7.7.7]
- TOT_010000128: chromatin assembly factor 1 protein [K10752]
- TOT_010000723: chromatin assembly factor subunit [K10752]
- TOT_020000025: histone deacetylase [K06067; EC 3.5.1.98]
- TOT_030000756: uncharacterized protein [K11647; EC 5.6.2.-]
- TOT_030000158: uncharacterized protein [K11649]
- TOT_030000110: conserved hypothetical protein [K11650]
- TOT_020000677: uncharacterized protein [K11340]
- TOT_040000241: RuvB-like DNA repair helicase [K04499; EC 5.6.2.4]
- TOT_030000411: DNA helicase [K11338; EC 5.6.2.3]
- TOT_010001356: DEAD-box family helicase [K11661; EC 5.6.2.-]
- TOT_010001125: homeodomain-like containing protein [K11324]
- TOT_040000198: uncharacterized protein [K11341]
- TOT_040000482: uncharacterized protein [K11664]
- TOT_040000518: late histone H2A.2.2 [K11251]
- TOT_020000601: histone H2A variant [K11251]
- TOT_010000314: uncharacterized protein [K11662]
- TOT_040000439: uncharacterized protein [K11663]
- TOT_040000243: uncharacterized protein [K08874]
